Lipopolysaccharide biosynthesis in Pseudomonas cavernicola

Class: Bacterial outer membrane biogenesis. Proteins placed by automatic annotation (unreviewed entries).

Member: 3-deoxy-8-phosphooctulonate synthase (EC 2.5.1.55). Genes: kdsA (D3879_19140, A0A418XCA9)
  D-arabinose 5-phosphate + phosphoenolpyruvate + H2O = 3-deoxy-alpha-D-manno-2-octulosonate-8-phosphate + phosphate [RHEA:14053]
Member: Kdo2-lipid IVA acyltransferase (EC 2.3.1.241). Genes: lpxL (D3879_18250, A0A418XBZ3)
  an alpha-Kdo-(2->4)-alpha-Kdo-(2->6)-lipid IVA + a fatty acyl-[ACP] = an alpha-Kdo-(2->4)-alpha-Kdo-(2->6)-(acyl)-lipid IVA + holo-[ACP] [RHEA:69396]
